Organism: Davidia involucrata
Source: MapMan bin assignment (PLAZA 5.0)

Genes assigned to this bin (9):
Dinv02473, Dinv19473, Dinv23535, Dinv30494, Dinv36640, Dinv38031, Dinv41611, Dinv42071, Dinv42679

MapMan bin: Vesicle trafficking > post-Golgi trafficking > vesicle tethering > RAB-GTPase activities > G-class RAB GTPase
Identifier: 22.3.4.1.7
Parent bin: Vesicle trafficking > post-Golgi trafficking > vesicle tethering > RAB-GTPase activities
